A KEGG organism pathway
Organism: Aspergillus niger (black aspergilli) (Eukaryotes > Fungi > Ascomycetes > Eurotiomycetes)
The steps and any description are KEGG's general ones. This genome's genes are matched to them by orthology.

## Reaction sequence 1
1) L-Glutamine => Carbamoyl phosphate. 2 ATP + L-Glutamine + HCO3- + H2O <=> 2 ADP + Orthophosphate + L-Glutamate + Carbamoyl phosphate (R00575, EC 6.3.5.5). Catalysed by carbamoyl-phosphate synthase large subunit: An16g04970; carbamoyl-phosphate synthase small subunit: An17g00820; carbamoyl-phosphate synthase / aspartate carbamoyltransferase: An08g07420.
2) Carbamoyl phosphate => N-Carbamoyl-L-aspartate. Carbamoyl phosphate + L-Aspartate <=> Orthophosphate + N-Carbamoyl-L-aspartate (R01397, EC 2.1.3.2). Catalysed by carbamoyl-phosphate synthase / aspartate carbamoyltransferase: An08g07420.
3) N-Carbamoyl-L-aspartate <=> (S)-Dihydroorotate. (S)-Dihydroorotate + H2O <=> N-Carbamoyl-L-aspartate (R01993, EC 3.5.2.3). Catalysed by dihydroorotase: An01g10650.
4) (S)-Dihydroorotate <=> Orotate. (S)-Dihydroorotate + Quinone <=> Orotate + Hydroquinone (R01868, EC 1.3.5.2). Catalysed by dihydroorotate dehydrogenase: An02g02910.
5) Orotate + 5-Phospho-alpha-D-ribose 1-diphosphate <=> Orotidine 5'-phosphate. Orotidine 5'-phosphate + Diphosphate <=> Orotate + 5-Phospho-alpha-D-ribose 1-diphosphate (R01870, EC 2.4.2.10). Catalysed by orotate phosphoribosyltransferase: An04g08330.
6) Orotidine 5'-phosphate => UMP. Orotidine 5'-phosphate <=> UMP + CO2 (R00965, EC 4.1.1.23). Catalysed by orotidine-5'-phosphate decarboxylase: pyrA (An12g03570).

## Reaction sequence 2
1) UDP => dUDP. dUDP + Thioredoxin disulfide + H2O <=> Thioredoxin + UDP (R02018, EC 1.17.4.1). Catalysed by ribonucleoside-diphosphate reductase subunit M1: An04g01080; ribonucleoside-diphosphate reductase subunit M2: An14g06870.
2) dUDP <=> dUTP. ATP + dUDP <=> ADP + dUTP (R02331, EC 2.7.4.6). Catalysed by nucleoside-diphosphate kinase: An09g05870.
3) dUTP => dUMP. dUTP + H2O <=> dUMP + Diphosphate (R02100, EC 3.6.1.23). Catalysed by dUTP diphosphatase: An01g05040.
4) dUMP => dTMP. dUMP + 5,10-Methylenetetrahydrofolate <=> Dihydrofolate + dTMP (R02101, EC 2.1.1.45). Catalysed by thymidylate synthase: An14g00570.
5) dTMP => dTDP. ATP + dTMP <=> ADP + dTDP (R02094, EC 2.7.4.9). Catalysed by dTMP kinase: An09g05840.
6) dTDP <=> dTTP. ATP + dTDP <=> ADP + dTTP (R02093, EC 2.7.4.6). Catalysed by nucleoside-diphosphate kinase: An09g05870.

## Reaction sequence 3
1) UMP <=> UDP. ATP + UMP <=> ADP + UDP (R00158, EC 2.7.4.14). Catalysed by UMP-CMP kinase: An13g00440.
2) UDP <=> UTP. ATP + UDP <=> ADP + UTP (R00156, EC 2.7.4.6). Catalysed by nucleoside-diphosphate kinase: An09g05870.
3) UTP => CTP. ATP + UTP + Ammonia <=> ADP + Orthophosphate + CTP (R00571, EC 6.3.4.2). Catalysed by CTP synthase: An03g01310. Alternatively: ATP + UTP + L-Glutamine + H2O <=> ADP + Orthophosphate + CTP + L-Glutamate (R00573, EC 6.3.4.2). Catalysed by CTP synthase: An03g01310.
4) CTP <=> CDP. ATP + CDP <=> ADP + CTP (R00570, EC 2.7.4.6). Catalysed by nucleoside-diphosphate kinase: An09g05870.

## Reaction sequence 4
1) ADP => dADP. dADP + Thioredoxin disulfide + H2O <=> Thioredoxin + ADP (R02017, EC 1.17.4.1). Catalysed by ribonucleoside-diphosphate reductase subunit M1: An04g01080; ribonucleoside-diphosphate reductase subunit M2: An14g06870.
2) dADP => dATP. ATP + dADP <=> ADP + dATP (R01137, EC 2.7.4.6). Catalysed by nucleoside-diphosphate kinase: An09g05870.
3) New starting compound: GDP => dGDP. dGDP + Thioredoxin disulfide + H2O <=> GDP + Thioredoxin (R02019, EC 1.17.4.1). Catalysed by ribonucleoside-diphosphate reductase subunit M1: An04g01080; ribonucleoside-diphosphate reductase subunit M2: An14g06870.
4) dGDP => dGTP. ATP + dGDP <=> ADP + dGTP (R01857, EC 2.7.4.6). Catalysed by nucleoside-diphosphate kinase: An09g05870.
5) New starting compound: CDP => dCDP. dCDP + Thioredoxin disulfide + H2O <=> Thioredoxin + CDP (R02024, EC 1.17.4.1). Catalysed by ribonucleoside-diphosphate reductase subunit M1: An04g01080; ribonucleoside-diphosphate reductase subunit M2: An14g06870.
6) dCDP <=> dCTP. ATP + dCDP <=> ADP + dCTP (R02326, EC 2.7.4.6). Catalysed by nucleoside-diphosphate kinase: An09g05870.
7) New starting compound: UDP => dUDP. Reaction R02018 (An04g01080, An14g06870), as in step 1 of reaction sequence 2.
8) dUDP <=> dUTP. Reaction R02331 (An09g05870), as in step 2 of reaction sequence 2.

## Further reactions
- 5,6-Dihydrouracil <=> 3-Ureidopropionate. 5,6-Dihydrouracil + H2O <=> 3-Ureidopropionate (R02269, EC 3.5.2.2). Catalysed by dihydropyrimidinase: An08g05950, An13g03910.
- (R)-5,6-Dihydrothymine <=> (R)-3-Ureidoisobutyrate. (R)-5,6-Dihydrothymine + H2O <=> (R)-3-Ureidoisobutyrate (R03055, EC 3.5.2.2). Catalysed by dihydropyrimidinase: An08g05950, An13g03910.
- 3-Oxopropanoate => 3-Hydroxypropanoate. 3-Hydroxypropanoate + NADP+ <=> 3-Oxopropanoate + NADPH + H+ (R09289, EC 1.1.1.-). Catalysed by 3-hydroxy acid dehydrogenase / malonic semialdehyde reductase: An01g02340.
- Uracil => UMP. UMP + Diphosphate <=> Uracil + 5-Phospho-alpha-D-ribose 1-diphosphate (R00966, EC 2.4.2.9). Catalysed by uracil phosphoribosyltransferase: An12g09660, An12g09670, furA (An15g06580), An17g02370.
- Uridine => UMP. ATP + Uridine <=> ADP + UMP (R00964, EC 2.7.1.48). Catalysed by uridine kinase: An11g09320.
- Uracil <=> Pseudouridine 5'-phosphate. Uracil + D-Ribose 5-phosphate <=> Pseudouridine 5'-phosphate + H2O (R01055, EC 4.2.1.70). Catalysed by pseudouridylate synthase / pseudouridine kinase: An02g14550.
- Uridine => UMP. UTP + Uridine <=> UDP + UMP (R00967). Catalysed by uridine kinase: An11g09320.
- Uridine => UMP. GTP + Uridine <=> GDP + UMP (R00968, EC 2.7.1.48). Catalysed by uridine kinase: An11g09320.
- Uridine => UMP. ITP + Uridine <=> IDP + UMP (R00970). Catalysed by uridine kinase: An11g09320.
- Uridine => Uracil. Uridine + H2O <=> Uracil + D-Ribose (R01080, EC 3.2.2.3). Catalysed by uridine nucleosidase: An18g04340.
- Uridine => UMP. dGTP + Uridine <=> dGDP + UMP (R01880). Catalysed by uridine kinase: An11g09320.
- Uridine => UMP. dTTP + Uridine <=> dTDP + UMP (R02097). Catalysed by uridine kinase: An11g09320.
- Uridine => UMP. dCTP + Uridine <=> dCDP + UMP (R02327). Catalysed by uridine kinase: An11g09320.
- Uridine => UMP. dUTP + Uridine <=> dUDP + UMP (R02332). Catalysed by uridine kinase: An11g09320.
- UDP => UMP. UDP + H2O <=> UMP + Orthophosphate (R00155, EC 3.6.1.5). Catalysed by Golgi apyrase: An14g02370.
- dUMP => dUDP. ATP + dUMP <=> ADP + dUDP (R02098, EC 2.7.4.9). Catalysed by dTMP kinase: An09g05840.
- dTDP => dTMP. dTDP + H2O <=> dTMP + Orthophosphate (R02092, EC 3.6.1.5). Catalysed by Golgi apyrase: An14g02370.
- dTTP => dTDP. dTTP + H2O <=> dTDP + Orthophosphate (R02095, EC 3.6.1.5). Catalysed by Golgi apyrase: An14g02370.
- dTTP => dTMP. dTTP + H2O <=> dTMP + Diphosphate (R11323, EC 3.6.1.-). Catalysed by nucleoside triphosphate pyrophosphatase: An01g13940.
- UTP => UDP. UTP + H2O <=> UDP + Orthophosphate (R00159, EC 3.6.1.5). Catalysed by Golgi apyrase: An14g02370.
- UTP => UMP. UTP + H2O <=> UMP + Diphosphate (R00662, EC 3.6.1.-). Catalysed by nucleoside triphosphate pyrophosphatase: An01g13940.
- CTP => CMP. CTP + H2O <=> CMP + Diphosphate (R00515, EC 3.6.1.-). Catalysed by nucleoside triphosphate pyrophosphatase: An01g13940.
- Cytosine => Uracil. Cytosine + H2O <=> Uracil + Ammonia (R00974, EC 3.5.4.1). Catalysed by cytosine/creatinine deaminase: An01g04260.
- Cytidine => CMP. ATP + Cytidine <=> ADP + CMP (R00513, EC 2.7.1.48). Catalysed by uridine kinase: An11g09320.
- Cytidine => CMP. UTP + Cytidine <=> UDP + CMP (R00516). Catalysed by uridine kinase: An11g09320.
- CMP <=> CDP. ATP + CMP <=> ADP + CDP (R00512, EC 2.7.4.14). Catalysed by UMP-CMP kinase: An13g00440.
- CDP => CMP. CDP + H2O <=> CMP + Orthophosphate (R00514, EC 3.6.1.5). Catalysed by Golgi apyrase: An14g02370.
- dCMP => dUMP. dCMP + H2O <=> dUMP + Ammonia (R01663, EC 3.5.4.12). Catalysed by dCMP deaminase: An02g14880.
- dCMP <=> dCDP. ATP + dCMP <=> ADP + dCDP (R01665, EC 2.7.4.14). Catalysed by UMP-CMP kinase: An13g00440.
- 2'-Deoxy-5-hydroxymethylcytidine-5'-diphosphate => 2'-Deoxy-5-hydroxymethylcytidine-5'-triphosphate. 2'-Deoxy-5-hydroxymethylcytidine-5'-diphosphate + ATP <=> 2'-Deoxy-5-hydroxymethylcytidine-5'-triphosphate + ADP (R00139, EC 2.7.4.6). Catalysed by nucleoside-diphosphate kinase: An09g05870.
- Deoxycytidine => Deoxyuridine. Deoxycytidine + H2O <=> Deoxyuridine + Ammonia (R02485, EC 3.5.4.5). Catalysed by cytidine deaminase: An03g06870.
- Cytidine => CMP. GTP + Cytidine <=> GDP + CMP (R00517, EC 2.7.1.48). Catalysed by uridine kinase: An11g09320.
- Cytidine => CMP. dATP + Cytidine <=> dADP + CMP (R01548). Catalysed by uridine kinase: An11g09320.
- Cytidine => Uridine. Cytidine + H2O <=> Uridine + Ammonia (R01878, EC 3.5.4.5). Catalysed by cytidine deaminase: An03g06870.
- Cytidine => CMP. dGTP + Cytidine <=> dGDP + CMP (R02091). Catalysed by uridine kinase: An11g09320.
- Cytidine => CMP. dCTP + Cytidine <=> dCDP + CMP (R02371). Catalysed by uridine kinase: An11g09320.
- Cytidine => CMP. dUTP + Cytidine <=> dUDP + CMP (R02372). Catalysed by uridine kinase: An11g09320.
- CTP => CDP. CTP + H2O <=> CDP + Orthophosphate (R00569, EC 3.6.1.5). Catalysed by Golgi apyrase: An14g02370.
- 5-Methylcytosine => Thymine. 5-Methylcytosine + H2O <=> Thymine + Ammonia (R01411, EC 3.5.4.1). Catalysed by cytosine/creatinine deaminase: An01g04260.
- Pseudouridine => Pseudouridine 5'-phosphate. ATP + Pseudouridine <=> ADP + Pseudouridine 5'-phosphate (R03315, EC 2.7.1.83). Catalysed by pseudouridylate synthase / pseudouridine kinase: An02g14550.

## Compounds on the reference map, across all species
UDP; DNA; RNA; CMP; CTP; L-Glutamine; UTP; Urea; beta-Alanine; UMP; Uracil; CDP; 5-Phospho-alpha-D-ribose 1-diphosphate; Carbamoyl phosphate; Thymine; Thymidine; 3-Oxopropanoate; dCMP; Orotate; Uridine; (S)-Dihydroorotate; dTDP; dTMP; dUMP; Cytosine; Malonate; 5,6-Dihydrouracil; N-Carbamoyl-L-aspartate; dCTP; dTTP; dUTP; Cytidine; Deoxyuridine; 2-Deoxy-D-ribose 1-phosphate; dCDP; Barbiturate; Deoxycytidine; 3',5'-Cyclic CMP; 3-Hydroxypropanoate; Orotidine 5'-phosphate; Pseudouridine 5'-phosphate; (R)-3-Amino-2-methylpropanoate; dUDP; 3'-UMP; Carbamate; Pseudouridine; Methylmalonate; 2',3'-Cyclic CMP; 2',3'-Cyclic UMP; 5-Methylcytosine; 3-Ureidopropionate; 5-Hydroxymethyldeoxycytidylate; 5-Methylbarbiturate; 3'-CMP; P1,P4-Bis(5'-uridyl) tetraphosphate; 2'-Deoxy-5-hydroxymethylcytidine-5'-diphosphate; 2'-Deoxy-5-hydroxymethylcytidine-5'-triphosphate; 3-Oxo-3-ureidopropanoate; (Z)-3-Ureidoacrylate peracid; (Z)-3-Peroxyaminoacrylate; Aminoacrylate; Ureidoacrylate; 3-Oxo-3-ureidoisobutyrate; (R)-5,6-Dihydrothymine; (R)-3-Ureidoisobutyrate; 3',5'-Cyclic UMP

The pathway described above: Pyrimidine metabolism - Aspergillus niger (black aspergilli)
KEGG pathway ang00240
Class: Metabolism > Nucleotide metabolism

## Modules complete in this genome
- De novo pyrimidine biosynthesis, glutamine (+ PRPP) => UMP (M00051)
- Pyrimidine ribonucleotide biosynthesis, UMP => UDP/UTP,CDP/CTP (M00052)
- Deoxyribonucleotide biosynthesis, ADP/GDP/CDP/UDP => dATP/dGTP/dCTP/dUTP (M00053)
- Pyrimidine deoxyribonucleotide biosynthesis, UDP => dTTP (M00938)

## Related pathways
- Pentose phosphate pathway; Arginine biosynthesis; Alanine, aspartate and glutamate metabolism; Valine, leucine and isoleucine degradation; beta-Alanine metabolism
